# Vancomycin resistance - Dyadobacter pollutisoli
KEGG pathway dpf01502
Organism: Dyadobacter pollutisoli (Prokaryotes > Bacteria > Bacteroidota > Dyadobacter)
Genes are placed on KEGG's reference pathway by orthology. The organism may not use every step.
Class: Human Diseases > Drug resistance: antimicrobial

Genes:
- ON006_31295: M15 family metallopeptidase [K08641; EC 3.4.13.22]
- ON006_18910: D-alanine--D-alanine ligase [K01921; EC 6.3.2.4]
- ON006_18650: bifunctional UDP-N-acetylmuramoyl-tripeptide:D-alanyl-D-alanine ligase/alanine racemase [K01798; EC 5.1.1.1, 6.3.2.10]
- ON006_29270: UDP-N-acetylmuramoyl-tripeptide--D-alanyl-D-alanine ligase [K01929; EC 6.3.2.10]
- mraY (ON006_24165): phospho-N-acetylmuramoyl-pentapeptide-transferase [K01000; EC 2.7.8.13]
- murG (ON006_23360): undecaprenyldiphospho-muramoylpentapeptide beta-N-acetylglucosaminyltransferase [K02563; EC 2.4.1.227]
